A KEGG organism pathway
Organism: Blastococcus brunescens (Prokaryotes > Bacteria > Actinomycetota > Blastococcus)
The steps and any description are KEGG's general ones. This genome's genes are matched to them by orthology.

Reaction sequence 1 (genes listed for only part of it):
1) Sulfate <=> Adenylyl sulfate. ATP + Sulfate <=> Diphosphate + Adenylyl sulfate (R00529, EC 2.7.7.4). Catalysed by sulfate adenylyltransferase subunit 2: cysD (U6N30_00180), cysD (U6N30_26255); sulfate adenylyltransferase: cysC (U6N30_00130).
2) Adenylyl sulfate => 3'-Phosphoadenylyl sulfate. Reaction R00509. No gene is listed for this step.
3) 3'-Phosphoadenylyl sulfate => Sulfite. Thioredoxin + 3'-Phosphoadenylyl sulfate <=> Thioredoxin disulfide + Sulfite + Adenosine 3',5'-bisphosphate (R02021, EC 1.8.4.8). Catalysed by phosphoadenosine phosphosulfate reductase: U6N30_03995.
4) Sulfite <=> Hydrogen sulfide. Hydrogen sulfide + 6 Oxidized ferredoxin + 3 H2O <=> Sulfite + 6 Reduced ferredoxin + 6 H+ (R00859, EC 1.8.7.1). Catalysed by sulfite reductase (ferredoxin): U6N30_04005.

Further reactions:
  3'-Phosphoadenylyl sulfate => Adenylyl sulfate. 3'-Phosphoadenylyl sulfate + H2O <=> Adenylyl sulfate + Orthophosphate (R00508, EC 3.1.3.7). Catalysed by 3'(2'), 5'-bisphosphate nucleotidase: U6N30_00090, U6N30_00190; bifunctional oligoribonuclease and PAP phosphatase NrnA: U6N30_21235.
  Hydrogen sulfide => Polysulfide. n Hydrogen sulfide + n Quinone <=> Polysulfide + n Hydroquinone (R10152, EC 1.8.5.4). Catalysed by sulfide:quinone oxidoreductase: U6N30_03690.
  Thiosulfate => Sulfite. Thiosulfate + Cyanide ion <=> Sulfite + Thiocyanate (R01931, EC 2.8.1.1). Catalysed by thiosulfate/3-mercaptopyruvate sulfurtransferase: U6N30_26125.
  L-Homoserine => O-Succinyl-L-homoserine. Succinyl-CoA + L-Homoserine <=> CoA + O-Succinyl-L-homoserine (R01777, EC 2.3.1.46). Catalysed by homoserine O-acetyltransferase/O-succinyltransferase: U6N30_27810.
  Alkanesulfonate => Sulfite. Alkanesulfonate + Reduced FMN + Oxygen <=> Aldehyde + FMN + Sulfite + H2O (R07210, EC 1.14.14.5). Catalysed by FMN reductase: U6N30_16395.
  Methanesulfonic acid => Sulfite. Methanesulfonic acid + Reduced FMN + Oxygen <=> FMN + Sulfite + H2O + Formaldehyde (R10206, EC 1.14.14.34, 1.14.14.5). Catalysed by FMN reductase: U6N30_16395.

Name of this pathway: Sulfur metabolism - Blastococcus brunescens
KEGG pathway bbrg00920
Class: Metabolism > Energy metabolism

Modules complete in this genome:
  Assimilatory sulfate reduction, sulfate => H2S (M00176)
